D-myo-inositol (1,4,5)-trisphosphate degradation in Minicystis rosea
Subsystem of Minicystis-rosea (paromita98/RECONSTRUCTION-OF-GENOME-SCALE-METABOLIC-MODEL), a genome-scale metabolic model of Minicystis rosea. It holds 7 reactions and 2 genes.

1. 1D-myo-Inositol 1-phosphate phosphohydrolase (rxn00881_c0), EC 3.1.3.25
   H2O + Inositol 1-phosphate -> Phosphate + L-Inositol  (cytosol)

2. 1D-myo-Inositol 4-phosphate phosphohydrolase (rxn00882_c0), EC 3.1.3.25
   H2O + Inositol 4-phosphate -> Phosphate + L-Inositol  (cytosol)

3. 1D-myo-Inositol 3-phosphate phosphohydrolase (rxn00883_c0), EC 3.1.3.25
   H2O + Inositol 3-phosphate -> Phosphate + L-Inositol  (cytosol)

4. myo-inositol-phosphate phosphohydrolase (rxn07243_c0), EC 3.1.3.25
   H2O + myo-Inositol phosphate -> Phosphate + L-Inositol  (cytosol)

5. RXN-10953 (rxn21253_c0), EC 3.1.3.25
   H2O + L-myo-Inositol 5-phosphate -> H+ + Phosphate + L-Inositol  (cytosol)

6. RXN-10949 (rxn21254_c0), EC 3.1.3.25
   H2O + (1R,2R,3R,4R,5R,6S)-2,3,4,5,6-pentahydroxycyclohexyl phosphate -> Phosphate + L-Inositol  (cytosol)

7. myo-Inositol Synthesis (rxn33927_c0), EC 5.5.1.4
   H2O + D-glucose-6-phosphate -> Phosphate + L-Inositol  (cytosol)
   Genes: NZ_CP016211_1_11679143_11680312 or NZ_CP016211_1_931383_930208

Genes: NZ_CP016211_1_11679143_11680312, NZ_CP016211_1_931383_930208